Organism: Chryseobacterium indologenes. Proteins placed by automatic annotation (unreviewed entries).

Member: 6-carboxytetrahydropterin synthase (EC 4.1.2.50). Genes: AOB46_20180 (A0A0N0ZUG9)
  7,8-dihydroneopterin 3'-triphosphate + H2O = 6-carboxy-5,6,7,8-tetrahydropterin + triphosphate + acetaldehyde + 2 H(+) [RHEA:27966]
Member: 7-carboxy-7-deazaguanine synthase (EC 4.3.99.3). Genes: queE (AOB46_09725, A0A0N0IWI1)
  6-carboxy-5,6,7,8-tetrahydropterin + H(+) = 7-carboxy-7-carbaguanine + NH4(+) [RHEA:27974]

Pathway: 7-cyano-7-deazaguanine biosynthesis (purine metabolism) in Chryseobacterium indologenes.
